Lipoprotein biosynthesis (signal peptide cleavage) in Ruminiclostridium cellulolyticum H10

Class: Protein modification. Proteins placed by automatic annotation (unreviewed entries).

Other members. Genes: lspA (Ccel_0609, B8I766)
